DTTP biosynthesis in Tremella mesenterica

Class: Pyrimidine metabolism. Proteins placed by automatic annotation (unreviewed entries).

Other members. Genes: M231_01794 (A0A4Q1BSK2)
